Pathway: Lysine degradation - Corynebacterium freiburgense
KEGG pathway cfg00310
Organism: Corynebacterium freiburgense (Prokaryotes > Bacteria > Actinomycetota > Corynebacterium)
The steps and any description are KEGG's general ones. This genome's genes are matched to them by orthology.
Class: Metabolism > Amino acid metabolism

## Reactions
  5-Aminopentanoate <=> 5-Oxopentanoate. 5-Aminopentanoate + 2-Oxoglutarate <=> 5-Oxopentanoate + L-Glutamate (R02274, EC 2.6.1.48). Catalysed by 4-aminobutyrate aminotransferase / (S)-3-amino-2-methylpropionate transaminase / 5-aminovalerate transaminase: gabT (CFREI_10650).
  5-Oxopentanoate <=> Glutarate. 5-Oxopentanoate + NAD+ + H2O <=> Glutarate + NADH + H+ (R02401, EC 1.2.1.20). Catalysed by succinate-semialdehyde dehydrogenase / glutarate-semialdehyde dehydrogenase: gabD1 (CFREI_00165), gabD2 (CFREI_03815), gabD3 (CFREI_10645).
  Glutaryl-CoA => Crotonoyl-CoA. Glutaryl-CoA + Electron-transferring flavoprotein <=> Crotonoyl-CoA + Reduced electron-transferring flavoprotein + CO2 (R02488, EC 1.3.8.6). Catalysed by glutaryl-CoA dehydrogenase: mmgC (CFREI_01570).
  Acetoacetyl-CoA => Acetyl-CoA. 2 Acetyl-CoA <=> CoA + Acetoacetyl-CoA (R00238, EC 2.3.1.9). Catalysed by acetyl-CoA C-acetyltransferase: CFREI_01545.
  Enzyme N6-(dihydrolipoyl)lysine => Enzyme N6-(lipoyl)lysine. Enzyme N6-(dihydrolipoyl)lysine + NAD+ <=> Enzyme N6-(lipoyl)lysine + NADH + H+ (R07618, EC 1.8.1.4). Catalysed by dihydrolipoyl dehydrogenase: lpd (CFREI_01015).
